# Phytohormone action > brassinosteroid > biosynthesis > 3-epi-6-deoxocathasterone 23-monooxygenase

Organism: Eragrostis curvula
Source: MapMan bin assignment (PLAZA 5.0)

Genes assigned to this bin (2):
- EJB05_33034
- EJB05_33064

Identifier: 11.3.1.4
Parent bin: Phytohormone action > brassinosteroid > biosynthesis
